One subsystem of EMBL GEMs Devosia epidermidihirudinis E84, a genome-scale metabolic model of Devosia epidermidihirudinis E84: 4 reactions and 1 gene.
The model file names no subsystems; reactions are grouped by the subsystem or pathway that their identifiers have in BiGG, VMH, KEGG or MetaCyc, so a group may be only a fragment of its pathway.

1. Alpha-glucuronidase, de-branching xylan
   H2O + Xylan (4 backbone units, 1 glcur side chain) <=> D-Glucuronate + Xylotetraose  (cytosol)

2. Exo-xylosidase
   3 H2O + Xylotetraose <=> 4 D-Xylose  (cytosol)
   Genes: WP_046140827.1

3. Exo-xylosidase
   2 H2O + Xylotriose <=> 3 D-Xylose  (cytosol)
   Genes: WP_046140827.1

4. Exo-xylosidase
   H2O + Xylobiose <=> 2 D-Xylose  (cytosol)
   Genes: WP_046140827.1

Subsystem: Xylan Metabolism